Organism: Oryza sativa Japonica Group
Source: MapMan bin assignment (MapMan store resource 541)

Genes assigned to this bin (2):
- LOC4330425 (large ribosomal subunit protein uL11z)
- LOC4336856 (large ribosomal subunit protein uL11)

MapMan bin: Protein biosynthesis > ribosome biogenesis > large ribosomal subunit (LSU) > LSU proteome > component uL11
Identifier: 17.1.2.1.10
Parent bin: Protein biosynthesis > ribosome biogenesis > large ribosomal subunit (LSU) > LSU proteome
